AMP biosynthesis via de novo pathway in Actinomyces urogenitalis DSM 15434

Class: Purine metabolism. Proteins placed by automatic annotation (unreviewed entries).

Sub-pathway: AMP from IMP
Step 1 of 2: adenylosuccinate synthase (EC 6.3.4.4). Genes: purA (HMPREF0058_1123, C0W5H9)
  IMP + L-aspartate + GTP = N(6)-(1,2-dicarboxyethyl)-AMP + GDP + phosphate + 2 H(+) [RHEA:15753]
Step 2 of 2: adenylosuccinate lyase (EC 4.3.2.2). Genes: purB (HMPREF0058_0795, C0W4I7)
  N(6)-(1,2-dicarboxyethyl)-AMP = fumarate + AMP [RHEA:16853]
  (2S)-2-[5-amino-1-(5-phospho-beta-D-ribosyl)imidazole-4-carboxamido]succinate = 5-amino-1-(5-phospho-beta-D-ribosyl)imidazole-4-carboxamide + fumarate [RHEA:23920]
